Organism: Arabidopsis thaliana
Source: MapMan bin assignment (MapMan store resource 532)

Genes assigned to this bin (1):
- AT5G64320 (Pentatricopeptide repeat (PPR) superfamily protein)

MapMan bin: RNA processing > organelle machinery > pre-RNA splicing > mitochondrial RNA splicing > splicing factor (MTL1)
Identifier: 16.6.1.2.17
Parent bin: RNA processing > organelle machinery > pre-RNA splicing > mitochondrial RNA splicing
